Polypeptide chain elongation in Labilibaculum manganireducens

Class: Protein biosynthesis. Proteins placed by automatic annotation (unreviewed entries).

Other members. Genes: efp (BZG01_12920, A0A2N3I4X9)
